L-methionine salvage cycle II (plants)

Organism: Marchantia polymorpha
Source: MpolymorphaCyc enzyme list, placed on PMN pathways by enzyme name (computationally predicted pathway/genome database)

Identifier: PWY-7270
Synonyms: 5'-methylthioadenosine cycle; superpathway of L-methionine recycling (plants); MTA cycle; Yang cycle
Pathway class: L-methionine Salvage
Sub-pathways: S-methyl-5-thio-α-D-ribose 1-phosphate degradation I; S-methyl-5'-thioadenosine degradation I; S-adenosyl-L-methionine biosynthesis
Linked pathways: S-adenosyl-L-methionine -> spermidine biosynthesis I -> spermine biosynthesis; 1-aminocyclopropane-1-carboxylate -> ethylene biosynthesis I (plants)
Evidence in the reference record: experimental
References: PMID 19946895, 20345605

Summary (from the reference record of this pathway):
The biosynthesis of several important metabolites involves the consumption of L-methionine through the utilization of S-adenosyl-L-methionine (SAM), in a reaction that releases S-methyl-5'-thioadenosine (MTA). These metabilites include polyamines (see spermine biosynthesis, spermidine biosynthesis I and aminopropylcadaverine biosynthesis), ethene (see ethylene biosynthesis I (plants)), and bacterial auto-inducers (see autoinducer AI-1 biosynthesis). S-methyl-5'-thioadenosine is a strong inhibitor of polyamine biosynthesis and transmethylation reactions, and its concentration is tightly regulated through the methionine salvage cycle, where MTA is recycled through a series of reactions back to L-methionine. The methionine salvage pathway, also called the Yang cycle, is present with some variations in all types of organisms [PMID 19946895] (Escherichia coli is a notorious exception). It has been partially characterized from a number of organisms, including bacteria [PMID 8227039, 7852397, 8694776, 9880484, 11371200], plants, yeast [PMID 3906034], protozoal parasites [PMID 8585735, 11443076] and rat [PMID 7007366, 7068632, 7852397]. The pathway was best studied in the Gram-negative bacterium Klebsiella pneumoniae. While most of the pathway is conserved among all organisms, several variants exist that differ in the initial steps of the pathway, between S-methyl-5'-thioadenosine (MTA) and 5-methylthioribulose 1-phosphate (MTRP). These variants, describing bacteria and plants, higher eukaryotes, and protozoa, are described by several pathways under S-methyl-5'-thioadenosine Degradation. This metabolic differences in the early steps of the methionine salvage pathway are being exploited for developing new drugs targeted against pathogenic microorganisms [PMID 2854458, 2153115, 1929327]. Several variants of the methionine salvage cycle are available in MetaCyc. The pathway shown here operates in plants and includes a reaction leading to ethene biosynthesis. About This Pathway The pathway shown here depicts the formation of MTA by the production of ethene, although MTA is also formed during the biosynthesis of other compounds, such polyamines (as described in L-methionine salvage cycle I (bacteria and plants)) and phytosiderophores (as described in 2'-deoxymugineic acid phytosiderophore biosynthesis). The pathway was discovered in plants by Baur and Yang while studying ethylene biosynthesis in apple fruit tissue. They noticed that although initial methionine quantities were only sufficient for the production of ethylene for a few hours, ethylene was being produced for months. Since no volatile sulfur was detected, they had concluded that the methionine pool had to be replenished during ethylene production. Indeed, the pathway plays an important role in plants by preventing the depletion of methionine pools during times of ethylene production. When 1-aminocyclopropane-1-carboxylate is siphoned off to produce ethylene, the methylthio group of S-methyl-5'-thioadenosine (MTA) is recycled to methionine via this pathway. Unlike in higher eukaryotes, where the recycling of MTA to methionine starts with phosphorolytic cleavage by EC 2.4.2.28, S-methyl-5′-thioadenosine phosphorylase to yield S-methyl-5-thio-α-D-ribose 1-phosphate, in most bacteria and plants this conversion is achieved by the action of two enzymes - EC 3.2.2.16, methylthioadenosine nucleosidase and EC 2.7.1.100, S-methyl-5-thioribose kinase, via the intermediate S-methyl-5-thio-D-ribose [PMID 8694776, 10574451] (see S-methyl-5'-thioadenosine degradation I). Once S-methyl-5-thio-α-D-ribose 1-phosphate is formed, it is recycled back to L-methionine in 6 steps, comprising an isomerase, a dehydratase, an enolase, a phosphatase, an oxygenase, and a transaminase. The last enzyme, a glutamine-dependent transaminase, produces the byproduct 2-oxoglutaramate, which is believed to be toxic. Thus an additional enzyme, an ω-amidase that converts the latter to 2-oxoglutarate, is also considered a part of the pathway [PMID 24837359]. A note about EC 1.13.11.54, acireductone dioxygenase [iron(II)-requiring] The reaction catalyzed by EC 1.13.11.54, acireductone dioxygenase [iron(II)-requiring], can occur non-enzymatically in the presence of air. It is yet unknown whether the non-enzymatic reaction occurs in vivo [PMID 7852397]. If the enzyme that usually catalyzes this reaction binds a Ni2+ instead of Fe2+, it catalyzes a different reaction (EC 1.13.11.53, acireductone dioxygenase (Ni2+-requiring)), forming a shunt of the methionine salvage pathway (see 3-methylthiopropanoate biosynthesis) [PMID 7852397, 9880484, 11371200]. While the purpose of this shunt is yet unknown, it has been suggested that it may provide a mechanism for regulating L-methionine levels in vivo [PMID 11371200].

Reactions in order:
[S-adenosyl-L-methionine biosynthesis]
1. ATP + L-methionine + H2O => S-adenosyl-L-methionine + phosphate + diphosphate (EC 2.5.1.6; S-ADENMETSYN-RXN)
   enzyme: methionine adenosyltransferase, encoded by Mapoly0657s0001, Mapoly0063s0075
2. S-adenosyl-L-methionine => H+ + S-methyl-5'-thioadenosine + 1-aminocyclopropane-1-carboxylate (EC 4.4.1.14; 4.4.1.14-RXN)
   enzyme: 1-aminocyclopropane-1-carboxylate synthase, encoded by Mapoly0001s0058, Mapoly0034s0060
[S-methyl-5'-thioadenosine degradation I]
3. S-methyl-5'-thioadenosine + H2O => 5-(methylsulfanyl)-D-ribose + adenine (EC 3.2.2.9, 3.2.2.16; METHYLTHIOADENOSINE-NUCLEOSIDASE-RXN)
   enzyme: 5'-methylthioadenosine nucleosidase, encoded by Mapoly0026s0093
4. ATP + 5-(methylsulfanyl)-D-ribose => H+ + ADP + S-methyl-5-thio-α-D-ribose 1-phosphate (EC 2.7.1.100; 5-METHYLTHIORIBOSE-KINASE-RXN)
   enzyme: MTR kinase, encoded by Mapoly0029s0020
[S-methyl-5-thio-α-D-ribose 1-phosphate degradation I]
5. S-methyl-5-thio-α-D-ribose 1-phosphate => 5-(methylsulfanyl)-ribulose 1-phosphate (EC 5.3.1.23; 5.3.1.23-RXN)
   enzyme: 5-methylthioribose-1-phosphate isomerase, encoded by Mapoly0029s0020
6. 5-(methylsulfanyl)-ribulose 1-phosphate => 5-(methylsulfanyl)-2,3-dioxopentyl 1-phosphate + H2O (EC 4.2.1.109; R145-RXN)
   enzyme: methylthioribulose-1-phosphate dehydratase, encoded by Mapoly0003s0138
7. 5-(methylsulfanyl)-2,3-dioxopentyl 1-phosphate => H+ + 2-hydroxy-5-(methylsulfanyl)-3-oxopent-1-enyl 1-phosphate (EC 5.3.2.5; R82-RXN)
   no enzyme is linked to this step in the database
8. 2-hydroxy-5-(methylsulfanyl)-3-oxopent-1-enyl 1-phosphate + H2O => 1,2-dihydroxy-5-(methylsulfanyl)pent-1-en-3-one + phosphate (EC 3.1.3.87; R83-RXN)
   no enzyme is linked to this step in the database
9. 1,2-dihydroxy-5-(methylsulfanyl)pent-1-en-3-one + dioxygen => H+ + 4-(methylsulfanyl)-2-oxobutanoate + formate (EC 1.13.11.54; R147-RXN)
   enzyme: 1,2-dihydroxy-5-(methylthio)pent-1-en-3-one:oxygen oxidoreductase (formate-forming), encoded by Mapoly0052s0042
10. 2-oxoglutaramate + L-methionine <=> L-glutamine + 4-(methylsulfanyl)-2-oxobutanoate (EC 2.6.1; RXN-15650)
   enzyme: 2-oxo-4-methylthiobutanoate-glutamine aminotransferase, encoded by Mapoly0162s0009, Mapoly0001s0440
11. 2-oxoglutaramate + H2O => 2-oxoglutarate + ammonium (EC 3.5.1.3, 3.5.1.111; RXN-13072)
   no enzyme is linked to this step in the database

Genes (10): Mapoly0657s0001, Mapoly0063s0075, Mapoly0001s0058, Mapoly0034s0060, Mapoly0026s0093, Mapoly0029s0020, Mapoly0003s0138, Mapoly0052s0042, Mapoly0162s0009, Mapoly0001s0440
